Biosynthesis of various plant secondary metabolites - Planococcus shenhongbingii
KEGG pathway pshe00999
Organism: Planococcus shenhongbingii (Prokaryotes > Bacteria > Bacilli > Planococcus)
Genes are placed on KEGG's reference pathway by orthology. The organism may not use every step.
Only part of this genome's gene assignments is listed here.
Class: Metabolism > Biosynthesis of other secondary metabolites

## Reactions
- L-Methionine => S-Adenosyl-L-methionine. Orthophosphate + Diphosphate + S-Adenosyl-L-methionine <=> ATP + L-Methionine + H2O (R00177, EC 2.5.1.6). Catalysed by S-adenosylmethionine synthetase: metK (QWY16_06740).
- cis-beta-D-Glucosyl-2-hydroxycinnamate => cis-2-Hydroxycinnamate. cis-beta-D-Glucosyl-2-hydroxycinnamate + H2O <=> cis-2-Hydroxycinnamate + D-Glucose (R04998, EC 3.2.1.21). Catalysed by beta-glucosidase: QWY16_10495.
- 3-Dehydroshikimate => 3,5-Dehydroshikimate. 3-Dehydroshikimate + NADP+ <=> 3,5-Dehydroshikimate + NADPH + H+ (R12885, EC 1.1.1.25). Catalysed by shikimate dehydrogenase: aroE (QWY16_08135).
